Ribosome 30S subunit in Moraxella catarrhalis BBH18

Genome GCF_000092265.1 (Gammaproteobacteria); 21 of 21 orthologous groups present.

- RpsA, Ribosomal protein S1 (COG0539): MCR_RS03965 (WP_162837132.1, 558 aa)
- RpsB, Ribosomal protein S2 (COG0052): MCR_RS01280 (WP_003656460.1, 271 aa)
- RpsC, Ribosomal protein S3 (COG0092): MCR_RS07120 (WP_003656981.1, 240 aa)
- RpsD, Ribosomal protein S4 or related protein (COG0522): MCR_RS07035 (WP_003656961.1, 213 aa)
- RpsE, Ribosomal protein S5 (COG0098): MCR_RS07065 (WP_003656969.1, 165 aa)
- RpsF, Ribosomal protein S6 (COG0360): MCR_RS05760 (WP_003657492.1, 133 aa)
- RpsG, Ribosomal protein S7 (COG0049): MCR_RS01030 (WP_003656378.1, 157 aa)
- RpsH, Ribosomal protein S8 (COG0096): MCR_RS07080 (WP_003656972.1, 132 aa)
- RpsI, Ribosomal protein S9 (COG0103): MCR_RS06125 (WP_003657574.1, 128 aa)
- RpsJ, Ribosomal protein S10 (COG0051): MCR_RS07155 (WP_003656991.1, 103 aa)
- RpsK, Ribosomal protein S11 (COG0100): MCR_RS07040 (WP_003656963.1, 130 aa)
- RpsL, Ribosomal protein S12 (COG0048): MCR_RS01025 (WP_003656377.1, 124 aa)
- RpsM, Ribosomal protein S13 (COG0099): MCR_RS07045 (WP_003656965.1, 118 aa)
- RpsN, Ribosomal protein S14 (COG0199): MCR_RS07085 (WP_003656973.1, 101 aa)
- RpsO, Ribosomal protein S15P/S13E (COG0184): MCR_RS07955 (WP_036331213.1, 89 aa)
- RpsP, Ribosomal protein S16 (COG0228): MCR_RS01810 (WP_003658982.1, 82 aa)
- RpsQ, Ribosomal protein S17 (COG0186): MCR_RS07105 (WP_003656978.1, 90 aa)
- RpsR, Ribosomal protein S18 (COG0238): MCR_RS05755 (WP_003657491.1, 75 aa)
- RpsS, Ribosomal protein S19 (COG0185): MCR_RS07130 (WP_003656984.1, 91 aa)
- RpsT, Ribosomal protein S20 (COG0268): MCR_RS04815 (WP_003657959.1, 88 aa)
- RpsU, Ribosomal protein S21 (COG0828): MCR_RS07230 (WP_003657016.1, 71 aa)
